Organism: Zunongwangia profunda SM-A87. Proteins placed by automatic annotation (unreviewed entries).

Member: trehalose-phosphatase (EC 3.1.3.12). Genes: ZPR_4307 (D5BB69)
  alpha,alpha-trehalose 6-phosphate + H2O = alpha,alpha-trehalose + phosphate [RHEA:23420]

Pathway: trehalose biosynthesis (glycan biosynthesis) in Zunongwangia profunda SM-A87.
